2-deoxy-D-ribose 1-phosphate degradation in Spirosoma telluris

Class: Carbohydrate degradation. Proteins placed by automatic annotation (unreviewed entries).

Sub-pathway: D-glyceraldehyde 3-phosphate and acetaldehyde from 2-deoxy-alpha-D-ribose 1-phosphate
Step 2 of 2: deoxyribose-phosphate aldolase (EC 4.1.2.4). Genes: deoC (HMF3257_07570, A0A327NFU3)
  2-deoxy-D-ribose 5-phosphate = D-glyceraldehyde 3-phosphate + acetaldehyde [RHEA:12821]
